L-isoleucine biosynthesis in Anaeromyces robustus

Class: Amino-acid biosynthesis. Proteins placed by automatic annotation (unreviewed entries).

Sub-pathway: 2-oxobutanoate from L-threonine
Step 1 of 1: threonine ammonia-lyase (EC 4.3.1.19). Genes: BCR32DRAFT_214854 (A0A1Y1XQH8)
  L-threonine = 2-oxobutanoate + NH4(+) [RHEA:22108]

Sub-pathway: L-isoleucine from 2-oxobutanoate
Step 1 of 4: acetolactate synthase (EC 2.2.1.6). Genes: BCR32DRAFT_270851 (A0A1Y1WU90), BCR32DRAFT_292441 (A0A1Y1XAF7)
  2 pyruvate + H(+) = (2S)-2-acetolactate + CO2 [RHEA:25249]
Step 3 of 4: dihydroxy-acid dehydratase (EC 4.2.1.9). Genes: BCR32DRAFT_264089 (A0A1Y1XPJ2)
  (2R)-2,3-dihydroxy-3-methylbutanoate = 3-methyl-2-oxobutanoate + H2O [RHEA:24809]
  (2R,3R)-2,3-dihydroxy-3-methylpentanoate = (S)-3-methyl-2-oxopentanoate + H2O [RHEA:27694]

Not placed at a step:
Other members. Genes: BCR32DRAFT_325805 (A0A1Y1XH59), BCR32DRAFT_324931 (A0A1Y1XMG6), BCR32DRAFT_198187 (A0A1Y1XP05)
